Organism: Legionella quinlivanii. Proteins placed by automatic annotation (unreviewed entries).

Sub-pathway: D-alanine from L-alanine
Step 1 of 1: alanine racemase (EC 5.1.1.1). Genes: alr (Lqui_2600, A0A0W0XNK1)
  L-alanine = D-alanine [RHEA:20249]

Pathway: D-alanine biosynthesis (amino-acid biosynthesis) in Legionella quinlivanii.
